One subsystem of AGORA2 Dyadobacter beijingensis DSM 21582, a genome-scale metabolic model of Dyadobacter beijingensis DSM 21582, version 2.01: 14 reactions and 18 genes.

reaction | equation | compartment | EC | gene rule | PMID
Carbamoyl-Phosphate Synthase (Glutamine-Hydrolysing) | 2 ATP + L-glutamine + Water + Bicarbonate -> 2 ADP + Carbamoyl phosphate + L-glutamate + 2 proton + hydrogenphosphate | cytosol | 6.3.5.5 | 1121482.3.peg.1844 or 1121482.3.peg.894 | -
aspartate carbamoyltransferase | L-aspartate + Carbamoyl phosphate -> N-Carbamoyl-L-aspartate + proton + hydrogenphosphate | cytosol | 2.1.3.2 | 1121482.3.peg.694 | -
Dihydroorotase | (S)-dihydroorotate + Water <-> N-Carbamoyl-L-aspartate + proton | cytosol | 3.5.2.3 | 1121482.3.peg.1942 or 1121482.3.peg.4826 or 1121482.3.peg.5172 | -
CTP Synthase (Glutamine) | ATP + L-glutamine + Water + UTP -> ADP + CTP + L-glutamate + 2 proton + hydrogenphosphate | cytosol | 6.3.4.2 | 1121482.3.peg.3491 | -
dihydoorotic acid dehydrogenase (quinone8) | (S)-dihydroorotate + Ubiquinone-8 -> Orotate + Ubiquinol-8 | cytosol | 1.3.5.2 | g.29596.CDS.33 | -
Orotidine-5-phosphate pyrophosphate phosphoribosyltransferase | Orotate + 5-Phospho-alpha-D-ribose 1-diphosphate -> Orotidine 5-phosphate + Diphosphate | cytosol | 2.4.2.10 | 1121482.3.peg.4184 | -
Orotidine-5-Phosphate Decarboxylase | proton + Orotidine 5-phosphate -> Carbon dioxide + UMP | cytosol | 4.1.1.23 | 1121482.3.peg.370 | -
dihydroorotic acid (menaquinone-8) | (S)-dihydroorotate + Menaquinone 8 -> Menaquinol 8 + Orotate | cytosol | 1.3.5.2 | g.29596.CDS.33 | -
Fumarate dependent DHORD | (S)-dihydroorotate + Fumarate -> Orotate + Succinate | cytosol | 1.3.98.1 | 1121482.3.peg.108 | -
thymidine kinase GTPThymidine | GTP + Thymidine -> dTMP + GDP + proton | cytosol | 2.7.1.21 | - | -
Uridine Kinase (ATP:Uridine) | ATP + Uridine -> ADP + proton + UMP | cytosol | 2.7.1.213, 2.7.1.48 | g.29596.CDS.2742 | -
uridine kinase (GTP:Uridine) | GTP + Uridine -> GDP + proton + UMP | cytosol | 2.7.1.48 | g.29596.CDS.2742 | -
uridine kinase (ITP:Uridine) | ITP(3-) + Uridine -> proton + IDP(3-) + UMP | cytosol | 2.7.1.48 | g.29596.CDS.2742 | -
yUMP synthetase | alpha-D-Ribose 5-phosphate + uracil <-> Water + Pseudouridine 5-phosphate | cytosol | 4.2.1.70 | ((g.29596.CDS.5517 or g.29596.CDS.268) and g.29596.CDS.3694) or (g.29596.CDS.6054 and unknown gene and g.29596.CDS.560 and unknown gene and g.29596.CDS.750 and unknown gene) | -

Subsystem: Pyrimidine synthesis